Target: TASOR2
Organism: Homo sapiens
Evidence: text mining, prediction, high-throughput screens or automatic expansion of pathway diagrams; not curated as such by hand
Identifier: Q5VWN6
Protein name: Protein TASOR 2

Text-mined or predicted regulation:
- ESR1 (Estrogen receptor) regulates transcription of TASOR2 [HTRIdb, PAZAR, DoRothEA confidence D; PMID 18414489]
- Transcription factors without a cited paper, each regulates transcription of TASOR2: BACH2, CXXC4, HES1, HMGN3, MBD1, NFATC1, TFDP1, ZBTB33 [ReMap, DoRothEA confidence D]; CEBPA, CTCF, E2F1, EGR1, ETS1, FOXA1, GATA3, HNF4A, MITF, TFAP2C [PAZAR, DoRothEA confidence D]; E2F6, MAX, NRF1 [ENCODE-proximal]; IRF1 [HOCOMOCO, JASPAR, ReMap, DoRothEA confidence C]; IRF2 [HOCOMOCO, ReMap, DoRothEA confidence C]